A KEGG organism pathway
Organism: Neobacillus thermocopriae (Prokaryotes > Bacteria > Bacilli > Neobacillus)
Derived from the reference map by orthology, which does not show that the pathway is active here.

[Genes]
  BTDUT50_12330: protein translocase subunit SecDF [K12257]
  BTDUT50_01165: preprotein translocase subunit SecE [K03073]
  BTDUT50_03595: preprotein translocase subunit SecG [K03075]
  BTDUT50_00985: preprotein translocase subunit SecY [K03076]
  yajC (BTDUT50_12355): preprotein translocase subunit YajC [K03210]
  BTDUT50_01760: OxaA precursor [K03217]
  BTDUT50_08290: hypothetical protein [K03217]
  secA2 (BTDUT50_02840): accessory Sec system translocase SecA2 [K03070; EC 7.4.2.8]
  BTDUT50_03355: preprotein translocase subunit SecA [K03070; EC 7.4.2.8]
  BTDUT50_07215: signal recognition particle-docking protein FtsY [K03110]
  tatA (BTDUT50_08750): twin-arginine translocase TatA/TatE family subunit [K03116]
  tatC (BTDUT50_08755): twin-arginine translocase subunit TatC [K03118]

Name of this pathway: Bacterial secretion system - Neobacillus thermocopriae
KEGG pathway ntm03070
Class: Environmental Information Processing > Membrane transport
